superpathway of choline biosynthesis

Organism: Zea mays
Source: CornCyc table of 20230103 (computationally predicted pathway/genome database)

Steps:
[choline biosynthesis I]
1. H+ + L-serine => ethanolamine + CO2 (EC 4.1.1; RXN-5641)
   no enzyme is linked to this step in the database
2. ethanolamine + ATP => H+ + O-phosphoethanolamine + ADP (EC 2.7.1.82; ETHANOLAMINE-KINASE-RXN)
   enzyme: ethanolamine kinase, encoded by Zm00001eb027420, Zm00001eb100060, Zm00001eb154820, Zm00001eb207730, Zm00001eb293970, Zm00001eb313980, Zm00001eb337610
3. S-adenosyl-L-methionine + O-phosphoethanolamine => H+ + S-adenosyl-L-homocysteine + N-methylethanolamine phosphate (EC 2.1.1.103; 2.1.1.103-RXN)
   enzyme: phosphoethanolamine N-methyltransferase, encoded by Zm00001eb045860, Zm00001eb148100, Zm00001eb149130, Zm00001eb155940, Zm00001eb221850, Zm00001eb294690, Zm00001eb341430, Zm00001eb346160, Zm00001eb360800
4. S-adenosyl-L-methionine + N-methylethanolamine phosphate => H+ + N-dimethylethanolamine phosphate + S-adenosyl-L-homocysteine (EC 2.1.1.103; RXN-5642)
   no enzyme is linked to this step in the database
5. S-adenosyl-L-methionine + N-dimethylethanolamine phosphate => H+ + phosphocholine + S-adenosyl-L-homocysteine (EC 2.1.1.103; RXN-5643)
   no enzyme is linked to this step in the database
6. phosphocholine + H2O => choline + phosphate (EC 3.1.3.75; RXN-5647; location: periplasm (sensu Gram-negative Bacteria))
   enzyme: phosphocholine phosphatase, encoded by Zm00001eb239700
[choline biosynthesis III]
7. H+ + phosphocholine + CTP => CDP-choline + diphosphate (EC 2.7.7.15; 2.7.7.15-RXN)
   enzyme: CTP:phosphocholine cytidylyltransferase, encoded by Zm00001eb025170, Zm00001eb172180, Zm00001eb233270, Zm00001eb415600
8. a 1,2-diacyl-sn-glycerol + CDP-choline => a phosphatidylcholine + CMP + H+ (EC 2.7.8.2; RXN-5781)
   enzyme: diacylglycerol cholinephosphotransferase, encoded by Zm00001eb230240, Zm00001eb278650, Zm00001eb386530
9. a phosphatidylcholine + H2O => a phosphatidate + choline + H+ (EC 3.1.4.4; PHOSCHOL-RXN)
   enzyme: phosphatidylcholine cholineesterase, encoded by Zm00001eb001370, Zm00001eb019050, Zm00001eb021510, Zm00001eb039780, Zm00001eb097160, Zm00001eb099650, Zm00001eb103990, Zm00001eb104020, Zm00001eb122860, Zm00001eb180150, Zm00001eb180160, Zm00001eb184950, Zm00001eb230280, Zm00001eb230290, Zm00001eb236140, Zm00001eb275030, Zm00001eb283150, Zm00001eb285800, Zm00001eb304640, Zm00001eb331700, Zm00001eb334470, Zm00001eb336760, Zm00001eb337170, Zm00001eb339870, Zm00001eb360410, Zm00001eb386300, Zm00001eb392550, Zm00001eb408170
[choline biosynthesis II]
10. S-adenosyl-L-methionine + ethanolamine => H+ + N-monomethylethanolamine + S-adenosyl-L-homocysteine (EC 2.1.1; RXN-5761)
   no enzyme is linked to this step in the database
11. S-adenosyl-L-methionine + N-monomethylethanolamine => H+ + N-dimethylethanolamine + S-adenosyl-L-homocysteine (EC 2.1.1; RXN-5762)
   no enzyme is linked to this step in the database
12. S-adenosyl-L-methionine + N-dimethylethanolamine => H+ + choline + S-adenosyl-L-homocysteine (EC 2.1.1; RXN-5763)
   no enzyme is linked to this step in the database

Genes (52): Zm00001eb027420, Zm00001eb100060, Zm00001eb154820, Zm00001eb207730, Zm00001eb293970, Zm00001eb313980, Zm00001eb337610, Zm00001eb045860, Zm00001eb148100, Zm00001eb149130, Zm00001eb155940, Zm00001eb221850, Zm00001eb294690, Zm00001eb341430, Zm00001eb346160, Zm00001eb360800, Zm00001eb239700, Zm00001eb025170, Zm00001eb172180, Zm00001eb233270, Zm00001eb415600, Zm00001eb230240, Zm00001eb278650, Zm00001eb386530, Zm00001eb001370, Zm00001eb019050, Zm00001eb021510, Zm00001eb039780, Zm00001eb097160, Zm00001eb099650, Zm00001eb103990, Zm00001eb104020, Zm00001eb122860, Zm00001eb180150, Zm00001eb180160, Zm00001eb184950, Zm00001eb230280, Zm00001eb230290, Zm00001eb236140, Zm00001eb275030, Zm00001eb283150, Zm00001eb285800, Zm00001eb304640, Zm00001eb331700, Zm00001eb334470, Zm00001eb336760, Zm00001eb337170, Zm00001eb339870, Zm00001eb360410, Zm00001eb386300, Zm00001eb392550, Zm00001eb408170

Identifier: PWY-4762
Pathway class: Fatty Acid and Lipid Biosynthesis
Sub-pathways: choline biosynthesis III; choline biosynthesis II; choline biosynthesis I
Evidence in the reference record: curator inference

Summary (from the reference record of this pathway):
Summary from MetaCyc: Choline is a fundamental metabolite in plants because of its contribution to the synthesis of the membrane phospholipid phosphatidylcholine, which accounts for 40 to 60% of lipids in non-plastid plant membranes [PMID 12215503]. Choline is also a precursor for the formation of glycine betaine (glycine betaine biosynthesis III (plants)) in certain plants such as spinach, where this osmoprotectant is accumulated and confers also tolerance to salinity, drought, and other environmental stresses. In addition choline has been recognized as an essential nutrient for humans [PMID 11481443]. The choline biosynthetic pathway enables plants to decouple choline synthesis from lipid metabolism (Kennedy pathway - triacylglycerol biosynthesis) and provides them with the metabolic flexibility to adapt to environmental conditions where large and variable amounts of choline are beneficial for survival [PMID 11461929]. The first step in choline biosynthesis is the direct decarboxylation of serine to ethanolamine [PMID 11461929], which is catalyzed by a serine decarboxylase unique to plants [PMID 14634155]. Ethanolamine is widely recognized as the entrance compound to choline biosynthesis. The synthesis of choline from ethanolamine may take place at three parallel pathways, where three consecutive N-methylation steps are carried out either on free-bases, phospho-bases [PMID 10799484], phosphatidyl-bases [PMID 11481443] or a mixture of the latter. The biosynthesis of choline appears to be regulated by a feedback response of phosphocholine inhibiting its own synthesis by decreasing N-methyltransferase (PEAMT) activities involved in the pathway [PMID 10799484]. The activity of PEAMT was considerably increased when plants were exposed to salt stress [PMID 10799484] [PMID 12232019], which is consistent with the high demand for choline as osmoprotectant precursor in such plants. The release of choline from the different pathway levels is species-specific. Phosphocholine can either be directly dephosphorylated to release choline as observed in spinach [PMID 12232019] or incorporated into phosphatidylcholine with the subsequent release of choline, as in tobacco [PMID 10806254].
